Pathway: Fatty acid biosynthesis - Saccharomonospora viridis
KEGG pathway svi00061
Organism: Saccharomonospora viridis (Prokaryotes > Bacteria > Actinomycetota > Saccharomonospora)
Derived from the reference map by orthology, which does not show that the pathway is active here.
Class: Metabolism > Lipid metabolism

## Fatty acid biosynthesis, initiation (module M00082, partly present)
1) Acetyl-CoA <=> Malonyl-CoA. ATP + Acetyl-CoA + HCO3- <=> ADP + Orthophosphate + Malonyl-CoA (R00742, EC 6.4.1.2). Catalysed by acetyl-CoA carboxylase, biotin carboxylase subunit: Svir_33770; acetyl-CoA carboxylase biotin carboxyl carrier protein: Svir_33760; acetyl-CoA/propionyl-CoA/long-chain acyl-CoA carboxylase, biotin carboxylase, biotin carboxyl carrier protein: Svir_05850.
2) Malonyl-CoA => Malonyl-[acyl-carrier protein]. Malonyl-CoA + Acyl-carrier protein <=> CoA + Malonyl-[acyl-carrier protein] (R01626, EC 2.3.1.39). Catalysed by [acyl-carrier-protein] S-malonyltransferase: Svir_10290, Svir_29740.
3) From the substrate of step 1: Acetyl-CoA => Acetyl-[acyl-carrier protein]. Reaction R01624. No gene is listed for this step.
4) Acetyl-[acyl-carrier protein] + Malonyl-[acyl-carrier protein] => Acetoacetyl-[acp]. Acetyl-[acyl-carrier protein] + Malonyl-[acyl-carrier protein] <=> Acetoacetyl-[acp] + CO2 + Acyl-carrier protein (R04355, EC 2.3.1.179). Catalysed by 3-oxoacyl-[acyl-carrier-protein] synthase II: Svir_10260, Svir_29780, Svir_37040.
Alternative to steps 3-4: Acetyl-CoA + Malonyl-[acyl-carrier protein] => Acetoacetyl-[acp]. Acetyl-CoA + Malonyl-[acyl-carrier protein] <=> Acetoacetyl-[acp] + CoA + CO2 (R10707, EC 2.3.1.180). Catalysed by 3-oxoacyl-[acyl-carrier-protein] synthase III: Svir_10280, Svir_01750.

## Further reactions
Acetoacetyl-[acp] <=> (3R)-3-Hydroxybutanoyl-[acyl-carrier protein]. (3R)-3-Hydroxybutanoyl-[acyl-carrier protein] + NADP+ <=> Acetoacetyl-[acp] + NADPH + H+ (R04533, EC 1.1.1.100). Catalysed by 3-oxoacyl-[acyl-carrier protein] reductase: Svir_35250, Svir_29820, Svir_16790, Svir_38950, Svir_18690.
(3R)-3-Hydroxybutanoyl-[acyl-carrier protein] <=> But-2-enoyl-[acyl-carrier protein]. (3R)-3-Hydroxybutanoyl-[acyl-carrier protein] <=> But-2-enoyl-[acyl-carrier protein] + H2O (R04428, EC 4.2.1.59). Catalysed by 3-hydroxyacyl-[acyl-carrier-protein] dehydratase: Svir_29800.
Butyryl-[acp] + Malonyl-[acyl-carrier protein] => 3-Oxohexanoyl-[acp]. Butyryl-[acp] + Malonyl-[acyl-carrier protein] <=> 3-Oxohexanoyl-[acp] + CO2 + Acyl-carrier protein (R04952, EC 2.3.1.179). Catalysed by 3-oxoacyl-[acyl-carrier-protein] synthase II: Svir_10260, Svir_29780, Svir_37040.
3-Oxohexanoyl-[acp] <=> (3R)-3-Hydroxyhexanoyl-[acyl-carrier protein]. (3R)-3-Hydroxyhexanoyl-[acyl-carrier protein] + NADP+ <=> 3-Oxohexanoyl-[acp] + NADPH + H+ (R04953, EC 1.1.1.100). Catalysed by 3-oxoacyl-[acyl-carrier protein] reductase: Svir_35250, Svir_29820, Svir_16790, Svir_38950, Svir_18690.
(3R)-3-Hydroxyhexanoyl-[acyl-carrier protein] <=> trans-Hex-2-enoyl-[acp]. (3R)-3-Hydroxyhexanoyl-[acyl-carrier protein] <=> trans-Hex-2-enoyl-[acp] + H2O (R04954, EC 4.2.1.59). Catalysed by 3-hydroxyacyl-[acyl-carrier-protein] dehydratase: Svir_29800.
Hexanoyl-[acp] + Malonyl-[acyl-carrier protein] => 3-Oxooctanoyl-[acp]. Hexanoyl-[acp] + Malonyl-[acyl-carrier protein] <=> 3-Oxooctanoyl-[acp] + CO2 + Acyl-carrier protein (R04957, EC 2.3.1.179). Catalysed by 3-oxoacyl-[acyl-carrier-protein] synthase II: Svir_10260, Svir_29780, Svir_37040.
3-Oxooctanoyl-[acp] <=> (3R)-3-Hydroxyoctanoyl-[acyl-carrier protein]. (3R)-3-Hydroxyoctanoyl-[acyl-carrier protein] + NADP+ <=> 3-Oxooctanoyl-[acp] + NADPH + H+ (R04536, EC 1.1.1.100). Catalysed by 3-oxoacyl-[acyl-carrier protein] reductase: Svir_35250, Svir_29820, Svir_16790, Svir_38950, Svir_18690.
(3R)-3-Hydroxyoctanoyl-[acyl-carrier protein] <=> trans-Oct-2-enoyl-[acp]. (3R)-3-Hydroxyoctanoyl-[acyl-carrier protein] <=> trans-Oct-2-enoyl-[acp] + H2O (R04537, EC 4.2.1.59). Catalysed by 3-hydroxyacyl-[acyl-carrier-protein] dehydratase: Svir_29800.
Octanoyl-[acp] + Malonyl-[acyl-carrier protein] => 3-Oxodecanoyl-[acp]. Octanoyl-[acp] + Malonyl-[acyl-carrier protein] <=> 3-Oxodecanoyl-[acp] + CO2 + Acyl-carrier protein (R04960, EC 2.3.1.179). Catalysed by 3-oxoacyl-[acyl-carrier-protein] synthase II: Svir_10260, Svir_29780, Svir_37040.
3-Oxodecanoyl-[acp] <=> (3R)-3-Hydroxydecanoyl-[acyl-carrier protein]. (3R)-3-Hydroxydecanoyl-[acyl-carrier protein] + NADP+ <=> 3-Oxodecanoyl-[acp] + NADPH (R04534, EC 1.1.1.100). Catalysed by 3-oxoacyl-[acyl-carrier protein] reductase: Svir_35250, Svir_29820, Svir_16790, Svir_38950, Svir_18690.
(3R)-3-Hydroxydecanoyl-[acyl-carrier protein] <=> trans-Dec-2-enoyl-[acp]. (3R)-3-Hydroxydecanoyl-[acyl-carrier protein] <=> trans-Dec-2-enoyl-[acp] + H2O (R04535, EC 4.2.1.59). Catalysed by 3-hydroxyacyl-[acyl-carrier-protein] dehydratase: Svir_29800.
Decanoyl-[acp] + Malonyl-[acyl-carrier protein] => 3-Oxododecanoyl-[acp]. Decanoyl-[acp] + Malonyl-[acyl-carrier protein] <=> 3-Oxododecanoyl-[acp] + CO2 + Acyl-carrier protein (R04963, EC 2.3.1.179). Catalysed by 3-oxoacyl-[acyl-carrier-protein] synthase II: Svir_10260, Svir_29780, Svir_37040.
3-Oxododecanoyl-[acp] <=> (3R)-3-Hydroxydodecanoyl-[acyl-carrier protein]. (3R)-3-Hydroxydodecanoyl-[acyl-carrier protein] + NADP+ <=> 3-Oxododecanoyl-[acp] + NADPH + H+ (R04964, EC 1.1.1.100). Catalysed by 3-oxoacyl-[acyl-carrier protein] reductase: Svir_35250, Svir_29820, Svir_16790, Svir_38950, Svir_18690.
(3R)-3-Hydroxydodecanoyl-[acyl-carrier protein] <=> trans-Dodec-2-enoyl-[acp]. (3R)-3-Hydroxydodecanoyl-[acyl-carrier protein] <=> trans-Dodec-2-enoyl-[acp] + H2O (R04965, EC 4.2.1.59). Catalysed by 3-hydroxyacyl-[acyl-carrier-protein] dehydratase: Svir_29800.
Dodecanoyl-[acyl-carrier protein] + Malonyl-[acyl-carrier protein] => 3-Oxotetradecanoyl-[acp]. Dodecanoyl-[acyl-carrier protein] + Malonyl-[acyl-carrier protein] <=> 3-Oxotetradecanoyl-[acp] + CO2 + Acyl-carrier protein (R04726, EC 2.3.1.179). Catalysed by 3-oxoacyl-[acyl-carrier-protein] synthase II: Svir_10260, Svir_29780, Svir_37040.
3-Oxotetradecanoyl-[acp] <=> (3R)-3-Hydroxytetradecanoyl-[acyl-carrier protein]. (3R)-3-Hydroxytetradecanoyl-[acyl-carrier protein] + NADP+ <=> 3-Oxotetradecanoyl-[acp] + NADPH + H+ (R04566, EC 1.1.1.100). Catalysed by 3-oxoacyl-[acyl-carrier protein] reductase: Svir_35250, Svir_29820, Svir_16790, Svir_38950, Svir_18690.
(3R)-3-Hydroxytetradecanoyl-[acyl-carrier protein] <=> trans-Tetradec-2-enoyl-[acp]. (3R)-3-Hydroxytetradecanoyl-[acyl-carrier protein] <=> trans-Tetradec-2-enoyl-[acp] + H2O (R04568, EC 4.2.1.59). Catalysed by 3-hydroxyacyl-[acyl-carrier-protein] dehydratase: Svir_29800.
Tetradecanoyl-[acp] + Malonyl-[acyl-carrier protein] => 3-Oxohexadecanoyl-[acp]. Tetradecanoyl-[acp] + Malonyl-[acyl-carrier protein] <=> 3-Oxohexadecanoyl-[acp] + CO2 + Acyl-carrier protein (R04968, EC 2.3.1.179). Catalysed by 3-oxoacyl-[acyl-carrier-protein] synthase II: Svir_10260, Svir_29780, Svir_37040.
3-Oxohexadecanoyl-[acp] <=> (3R)-3-Hydroxypalmitoyl-[acyl-carrier protein]. (3R)-3-Hydroxypalmitoyl-[acyl-carrier protein] + NADP+ <=> 3-Oxohexadecanoyl-[acp] + NADPH + H+ (R04543, EC 1.1.1.100). Catalysed by 3-oxoacyl-[acyl-carrier protein] reductase: Svir_35250, Svir_29820, Svir_16790, Svir_38950, Svir_18690.
(3R)-3-Hydroxypalmitoyl-[acyl-carrier protein] <=> trans-Hexadec-2-enoyl-[acp]. (3R)-3-Hydroxypalmitoyl-[acyl-carrier protein] <=> trans-Hexadec-2-enoyl-[acp] + H2O (R04544, EC 4.2.1.59). Catalysed by 3-hydroxyacyl-[acyl-carrier-protein] dehydratase: Svir_29800.
Hexadecanoic acid => Palmitoyl-CoA. ATP + Hexadecanoic acid + CoA <=> AMP + Palmitoyl-CoA + Diphosphate (R01280, EC 6.2.1.3). Catalysed by long-chain-fatty-acid---CoA ligase: Svir_06050, Svir_24920, Svir_02820, Svir_26260.
Acyl-[acyl-carrier protein] + Malonyl-[acyl-carrier protein] => 3-Oxoacyl-[acyl-carrier protein]. Acyl-[acyl-carrier protein] + Malonyl-[acyl-carrier protein] <=> 3-Oxoacyl-[acyl-carrier protein] + CO2 + Acyl-carrier protein (R02768, EC 2.3.1.179). Catalysed by 3-oxoacyl-[acyl-carrier-protein] synthase II: Svir_10260, Svir_29780, Svir_37040.
3-Oxoacyl-[acyl-carrier protein] <=> (3R)-3-Hydroxyacyl-[acyl-carrier protein]. (3R)-3-Hydroxyacyl-[acyl-carrier protein] + NADP+ <=> 3-Oxoacyl-[acyl-carrier protein] + NADPH + H+ (R02767, EC 1.1.1.100). Catalysed by 3-oxoacyl-[acyl-carrier protein] reductase: Svir_35250, Svir_29820, Svir_16790, Svir_38950, Svir_18690.
(3R)-3-Hydroxyacyl-[acyl-carrier protein] <=> trans-2,3-Dehydroacyl-[acyl-carrier protein]. (3R)-3-Hydroxyacyl-[acyl-carrier protein] <=> trans-2,3-Dehydroacyl-[acyl-carrier protein] + H2O (R10208, EC 4.2.1.59). Catalysed by 3-hydroxyacyl-[acyl-carrier-protein] dehydratase: Svir_29800.
Hexadecanoyl-[acp] + Malonyl-[acyl-carrier protein] => 3-Oxostearoyl-[acp]. Hexadecanoyl-[acp] + Malonyl-[acyl-carrier protein] <=> 3-Oxostearoyl-[acp] + Acyl-carrier protein + CO2 (R07762, EC 2.3.1.179). Catalysed by 3-oxoacyl-[acyl-carrier-protein] synthase II: Svir_10260, Svir_29780, Svir_37040.
3-Oxostearoyl-[acp] <=> (3R)-3-Hydroxyoctadecanoyl-[acyl-carrier protein]. 3-Oxostearoyl-[acp] + NADPH + H+ <=> (3R)-3-Hydroxyoctadecanoyl-[acyl-carrier protein] + NADP+ (R07763, EC 1.1.1.100). Catalysed by 3-oxoacyl-[acyl-carrier protein] reductase: Svir_35250, Svir_29820, Svir_16790, Svir_38950, Svir_18690.
(3R)-3-Hydroxyoctadecanoyl-[acyl-carrier protein] <=> (2E)-Octadecenoyl-[acp]. (3R)-3-Hydroxyoctadecanoyl-[acyl-carrier protein] <=> (2E)-Octadecenoyl-[acp] + H2O (R07764, EC 2.3.1.-, 4.2.1.-). Catalysed by 3-hydroxyacyl-[acyl-carrier-protein] dehydratase: Svir_29800.
Long-chain fatty acid => Long-chain acyl-CoA. ATP + Long-chain fatty acid + CoA <=> AMP + Diphosphate + Long-chain acyl-CoA (R00390, EC 6.2.1.3). Catalysed by long-chain-fatty-acid---CoA ligase: Svir_06050, Svir_24920, Svir_02820, Svir_26260.

## Other genes on the map
Svir_10270: acyl carrier protein [K02078]
Svir_29810: acyl carrier protein [K02078]
Svir_04490: acyl carrier protein [K02078]

## Modules complete in this genome
beta-Oxidation, acyl-CoA synthesis (M00086)
